gluconeogenesis I

Organism: Triticum urartu
Source: WheataCyc enzyme list, placed on PMN pathways by enzyme name (computationally predicted pathway/genome database)

Identifier: GLUCONEO-PWY
Pathway class: Gluconeogenesis
Linked pathways: (S)-malate -> acetyl-CoA + H2O + glyoxylate => H+ + (S)-malate + coenzyme A
Evidence in the reference record: experimental

Summary (from the reference record of this pathway):
Gluconeogenesis is the generation of glucose from non-sugar carbon substrates like pyruvate, lactate, glycerol and a variety of amino acids. The conversion of amino acids into sugars occurs through the release of acetyl-CoA during their oxidation (e.g. fatty acid β-oxidation II (peroxisome)), which is then converted into oxaloacetate via the glyoxylate cycle. Pyruvate orthophosphate dikinase (PPDK), which catalyzes the conversion of pyruvate into phosphoenolpyruvate (PEP), is known for its role in C4 photosynthesis but has no established function in C3 plants. In Arabidopsis thaliana, one gene is thought to encode this enzyme. It has been proposed that it might provide a source of PEP to gluconeogenesis although this remains to be ascertained [PMID 16915520]. Although many of the steps in the gluconeogenesis pathways are shared with those of the glycolysis IV (plant cytosol), gluconeogenesis cannot be considered as a reversible occurrence of glycolysis because the three irreversible steps in glycolysis are bypassed in gluconeogenesis. Indeed, this mechanism ensures that both pathways do not function at the same time. One of these bypasses is the conversion step from fructose 1,6-bisphosphate to β-D-fructofuranose 6-phosphate: the glycolytic reaction is irreversibly catalyzed by phosphofructokinase, whereas, in gluconeogenesis, this is performed by a fructose-1.6-bisphosphatase. Further details concerning the regulation of gluconeogenesis/glycolysis can be found in. Note: The existence of this pathway in poplar has been computationally predicted. A preliminary review by a curator, based on various criteria, indicates that the pathway might be relevant in poplar. Nevertheless, the existence of this pathway in poplar has not been experimentally verified. For more information on the pathway please refer to the corresponding PlantCyc pathway linked to this page.

Reaction steps:
1. (S)-malate + NAD+ <=> oxaloacetate + NADH + H+ (EC 1.1.1.37; MALATE-DEH-RXN)
   enzyme: malate dehydrogenase, encoded by TuG1812G0100003910.01, TuG1812G0100004507.01, TuG1812G0700004155.01, TuG1812G0300001219.01, TuG1812S0001828200.01, TuG1812S0002471800.01, TuG1812S0003507600.01, TuG1812G0500000192.01, TuG1812G0300002812.01, TuG1812G0300003318.01, TuG1812G0100001531.01, TuG1812G0700000729.01
2. oxaloacetate + ATP <=> CO2 + phosphoenolpyruvate + ADP (EC 4.1.1.49; PEPCARBOXYKIN-RXN)
   enzyme: phosphoenolpyruvate carboxykinase (ATP), encoded by TuG1812G0200004972.01, TuG1812G0100004602.01, TuG1812G0400002592.01, TuG1812G0600004029.01, TuG1812G0600004046.01
3. (S)-malate + NAD+ => pyruvate + CO2 + NADH (EC 1.1.1.38; 1.1.1.39-RXN)
   enzyme: malate dehydrogenase, NAD-requiring, encoded by TuG1812G0200002825.01, TuG1812G0100002073.01
4. (S)-malate + NADP+ => pyruvate + CO2 + NADPH (EC 1.1.1.40; MALIC-NADP-RXN)
   enzyme: malate dehydrogenase, encoded by TuG1812G0100003910.01, TuG1812G0100004507.01, TuG1812G0700004155.01, TuG1812G0300001219.01, TuG1812S0001828200.01, TuG1812S0002471800.01, TuG1812S0003507600.01, TuG1812G0500000192.01, TuG1812G0300002812.01, TuG1812G0300003318.01, TuG1812G0100001531.01, TuG1812G0700000729.01
5. H2O + pyruvate + ATP <=> 2 H+ + phosphate + phosphoenolpyruvate + AMP (EC 2.7.9.2; PEPSYNTH-RXN)
   no enzyme is linked to this step in the database
   follows step 3
6. phosphoenolpyruvate + H2O <=> 2-phospho-D-glycerate (EC 4.2.1.11; 2PGADEHYDRAT-RXN)
   enzyme: enolase, encoded by TuG1812G0400002502.01, TuG1812G0400002566.01, TuG1812G0300004575.01, TuG1812G0200000425.01, TuG1812U0000063700.01, TuG1812G0600002693.01, TuG1812G0400003870.01, TuG1812G0500000193.01, TuG1812G0500000195.01, TuG1812G0100001902.01, TuG1812G0700000812.01, TuG1812G0500002246.01
   follows step 2
7. 2-phospho-D-glycerate <=> 3-phospho-D-glycerate (EC 5.4.2.12; 3PGAREARR-RXN)
   enzyme: 2,3-bisphosphoglycerate-independent phosphoglycerate mutase, encoded by TuG1812G0400002043.01, TuG1812G0400002046.01, TuG1812U0000088100.01, TuG1812G0600003655.01, TuG1812G0500001087.01, TuG1812G0300003815.01
8. 3-phospho-D-glycerate + ATP <=> 3-phospho-D-glyceroyl phosphate + ADP (EC 2.7.2.3; PHOSGLYPHOS-RXN)
   enzyme: phosphoglycerate kinase, encoded by TuG1812G0100003527.01, TuG1812G0700005045.01, TuG1812G0600001687.01, TuG1812U0000120500.01, TuG1812G0200001481.01, TuG1812G0100001585.01
9. H+ + 3-phospho-D-glyceroyl phosphate + NADH <=> D-glyceraldehyde 3-phosphate + phosphate + NAD+ (EC 1.2.1.12; GAPOXNPHOSPHN-RXN)
   enzyme: glyceraldehyde-3-phosphate dehydrogenase, encoded by TuG1812G0700003412.01, TuG1812G0300000718.01, TuG1812G0700005101.01, TuG1812G0600001649.01, TuG1812S0001134700.01, TuG1812G0600002096.01, TuG1812G0500002412.01, TuG1812G0200003769.01
10. glycerone phosphate <=> D-glyceraldehyde 3-phosphate (EC 5.3.1.1; TRIOSEPISOMERIZATION-RXN)
   enzyme: triose-phosphate isomerase, encoded by TuG1812G0500003499.01, TuG1812G0300000840.01, TuG1812G0300003982.01
   follows step 11
11. glycerone phosphate + D-glyceraldehyde 3-phosphate <=> β-D-fructofuranose 1,6-bisphosphate (EC 4.1.2.13; F16ALDOLASE-RXN)
   enzyme: fructose-bisphosphate aldolase, encoded by TuG1812G0400001127.01, TuG1812G0700002188.01, TuG1812G0300000215.01, TuG1812G0700004206.01, TuG1812S0002362100.01, TuG1812G0500000128.01, TuG1812G0300004270.01, TuG1812G0300004273.01
   follows step 9
12. β-D-fructofuranose 1,6-bisphosphate + H2O => β-D-fructofuranose 6-phosphate + phosphate (EC 3.1.3.11; F16BDEPHOS-RXN; location: periplasm (sensu Gram-negative Bacteria), cytosol)
   enzyme: fructose-1,6-bisphosphatase, encoded by TuG1812G0700005179.01, TuG1812G0400002581.01, TuG1812G0300001583.01, TuG1812G0300004804.01, TuG1812G0300004134.01, TuG1812G0300004135.01, TuG1812G0100003151.01
13. β-D-fructofuranose 6-phosphate <=> α-D-glucose 6-phosphate (EC 5.3.1.9; PGLUCISOM-RXN)
   enzyme: glucose-6-phosphate isomerase, encoded by TuG1812G0100000577.01, TuG1812G0500002773.01

Genes (71): TuG1812G0100003910.01, TuG1812G0100004507.01, TuG1812G0700004155.01, TuG1812G0300001219.01, TuG1812S0001828200.01, TuG1812S0002471800.01, TuG1812S0003507600.01, TuG1812G0500000192.01, TuG1812G0300002812.01, TuG1812G0300003318.01, TuG1812G0100001531.01, TuG1812G0700000729.01, TuG1812G0200004972.01, TuG1812G0100004602.01, TuG1812G0400002592.01, TuG1812G0600004029.01, TuG1812G0600004046.01, TuG1812G0200002825.01, TuG1812G0100002073.01, TuG1812G0400002502.01, TuG1812G0400002566.01, TuG1812G0300004575.01, TuG1812G0200000425.01, TuG1812U0000063700.01, TuG1812G0600002693.01, TuG1812G0400003870.01, TuG1812G0500000193.01, TuG1812G0500000195.01, TuG1812G0100001902.01, TuG1812G0700000812.01, TuG1812G0500002246.01, TuG1812G0400002043.01, TuG1812G0400002046.01, TuG1812U0000088100.01, TuG1812G0600003655.01, TuG1812G0500001087.01, TuG1812G0300003815.01, TuG1812G0100003527.01, TuG1812G0700005045.01, TuG1812G0600001687.01, TuG1812U0000120500.01, TuG1812G0200001481.01, TuG1812G0100001585.01, TuG1812G0700003412.01, TuG1812G0300000718.01, TuG1812G0700005101.01, TuG1812G0600001649.01, TuG1812S0001134700.01, TuG1812G0600002096.01, TuG1812G0500002412.01, TuG1812G0200003769.01, TuG1812G0500003499.01, TuG1812G0300000840.01, TuG1812G0300003982.01, TuG1812G0400001127.01, TuG1812G0700002188.01, TuG1812G0300000215.01, TuG1812G0700004206.01, TuG1812S0002362100.01, TuG1812G0500000128.01, TuG1812G0300004270.01, TuG1812G0300004273.01, TuG1812G0700005179.01, TuG1812G0400002581.01, TuG1812G0300001583.01, TuG1812G0300004804.01, TuG1812G0300004134.01, TuG1812G0300004135.01, TuG1812G0100003151.01, TuG1812G0100000577.01, TuG1812G0500002773.01
